AGORA2 Enterococcus faecalis ERR2230123: Nucleotide salvage pathway
Organism: Enterococcus faecalis ERR2230123
4 reactions and 4 genes.

1. Adenine Phosphoribosyltransferase, EC 2.4.2.7, 2.4.2.8
   Adenine + 5-Phospho-alpha-D-ribose 1-diphosphate => AMP + Diphosphate  (cytosol)
   Genes: ERR2230123.contigs.RAST.CDS.2114
   Rhea 16612; KEGG R00190; MetaNetX MNXR95482

2. Guanine Phosphoribosyltransferase, EC 2.4.2.22, 2.4.2.7, 2.4.2.8
   Guanine + 5-Phospho-alpha-D-ribose 1-diphosphate => GMP + Diphosphate  (cytosol)
   Genes: ERR2230123.contigs.RAST.CDS.61
   Rhea 25427; KEGG R01229; MetaNetX MNXR100409

3. Hypoxanthine Phosphoribosyltransferase (Hypoxanthine), EC 2.4.2.8
   Hypoxanthine + 5-Phospho-alpha-D-ribose 1-diphosphate => IMP + Diphosphate  (cytosol)
   Genes: ERR2230123.contigs.RAST.CDS.61
   Rhea 17976; KEGG R01132; MetaNetX MNXR100752

4. uracil phosphoribosyltransferase, EC 2.4.2.9
   5-Phospho-alpha-D-ribose 1-diphosphate + uracil => Diphosphate + UMP  (cytosol)
   Genes: ERR2230123.contigs.RAST.CDS.2082 and (ERR2230123.contigs.RAST.CDS.2678 or ERR2230123.contigs.RAST.CDS.2082)
   KEGG R00966; MetaNetX MNXR105142

Genes: ERR2230123.contigs.RAST.CDS.2114, ERR2230123.contigs.RAST.CDS.61, ERR2230123.contigs.RAST.CDS.2082, ERR2230123.contigs.RAST.CDS.2678